Pathway: Amino sugar and nucleotide sugar metabolism - Candidatus Liberibacter americanus
KEGG pathway lar00520
Organism: Candidatus Liberibacter americanus (Prokaryotes > Bacteria > Alphaproteobacteria > Liberibacter)
Projected from a reference pathway through KEGG orthologs, so not all of it need apply to this organism.
Class: Metabolism > Glycan biosynthesis and metabolism

[UDP-MurNAc biosynthesis, Fru-6P => UDP-MurNAc (module M00995, complete in this genome)]
1. D-Fructose 6-phosphate => D-Glucosamine 6-phosphate. L-Glutamine + D-Fructose 6-phosphate <=> L-Glutamate + D-Glucosamine 6-phosphate (R00768, EC 2.6.1.16). Catalysed by glutamine---fructose-6-phosphate transaminase (isomerizing): glmS (lam_733).
2. D-Glucosamine 6-phosphate <=> alpha-D-Glucosamine 1-phosphate. alpha-D-Glucosamine 1-phosphate <=> D-Glucosamine 6-phosphate (R02060, EC 5.4.2.10). Catalysed by phosphoglucosamine mutase: cpsG (lam_903).
3. alpha-D-Glucosamine 1-phosphate => N-Acetyl-alpha-D-glucosamine 1-phosphate. Acetyl-CoA + alpha-D-Glucosamine 1-phosphate <=> CoA + N-Acetyl-alpha-D-glucosamine 1-phosphate (R05332, EC 2.3.1.157). Catalysed by bifunctional UDP-N-acetylglucosamine pyrophosphorylase / glucosamine-1-phosphate N-acetyltransferase: glmU (lam_732).
4. N-Acetyl-alpha-D-glucosamine 1-phosphate => UDP-N-acetyl-alpha-D-glucosamine. UTP + N-Acetyl-alpha-D-glucosamine 1-phosphate <=> Diphosphate + UDP-N-acetyl-alpha-D-glucosamine (R00416, EC 2.7.7.23). Catalysed by bifunctional UDP-N-acetylglucosamine pyrophosphorylase / glucosamine-1-phosphate N-acetyltransferase: glmU.
5. UDP-N-acetyl-alpha-D-glucosamine => UDP-N-acetyl-3-(1-carboxyvinyl)-D-glucosamine. Phosphoenolpyruvate + UDP-N-acetyl-alpha-D-glucosamine <=> UDP-N-acetyl-3-(1-carboxyvinyl)-D-glucosamine + Orthophosphate (R00660, EC 2.5.1.7). Catalysed by UDP-N-acetylglucosamine 1-carboxyvinyltransferase: murA (lam_961).
6. UDP-N-acetyl-3-(1-carboxyvinyl)-D-glucosamine => UDP-N-acetylmuramate. UDP-N-acetylmuramate + NAD+ <=> UDP-N-acetyl-3-(1-carboxyvinyl)-D-glucosamine + NADH + H+ (R03191, EC 1.3.1.98). Catalysed by UDP-N-acetylmuramate dehydrogenase: murB (lam_634). Alternatively: UDP-N-acetylmuramate + NADP+ <=> UDP-N-acetyl-3-(1-carboxyvinyl)-D-glucosamine + NADPH + H+ (R03192, EC 1.3.1.98). Catalysed by UDP-N-acetylmuramate dehydrogenase: murB.

[UDP-Glc biosynthesis, Glc => UDP-Glc (module M00549, partly present)]
1. alpha-D-Glucose => alpha-D-Glucose 6-phosphate. ATP + alpha-D-Glucose <=> ADP + alpha-D-Glucose 6-phosphate (R01786, EC 2.7.1.2). Catalysed by glucokinase: glk (lam_872).
2. alpha-D-Glucose 6-phosphate <=> D-Glucose 1-phosphate. D-Glucose 1-phosphate <=> alpha-D-Glucose 6-phosphate (R00959, EC 5.4.2.2). Catalysed by phosphoglucomutase: pgm (lam_631).
3. D-Glucose 1-phosphate <=> UDP-glucose. Reaction R00289. No gene is listed for this step.

[Modules complete in this genome]
* UDP-GlcNAc biosynthesis, prokaryotes, Fru-6P => UDP-GlcNAc (M00909)
* UDP-MurNAc biosynthesis, Fru-6P => UDP-MurNAc (M00995)
